Organism: Leptotrichia buccalis C-1013-b DSM 1135, genome GCF_000023905.1 (Fusobacteriota); 2 of 9 orthologous groups of one pathway present.

- AarF, Probable protein kinase of UbiI (COG0661): LEBU_RS10425 (WP_015770288.1, 547 aa)
- UbiG, 2-polyprenyl-6-hydroxyphenol methylase (COG2227; EC 2.1.1.222): LEBU_RS00580 (WP_012806241.1, 139 aa), LEBU_RS08845 (WP_238974544.1, 214 aa)
  a 3-(all-trans-polyprenyl)benzene-1,2-diol + S-adenosyl-L-methionine = a 2-methoxy-6-(all-trans-polyprenyl)phenol + S-adenosyl-L-homocysteine + H(+)
Not found in this genome: UbiC (COG3161), UbiA (COG0382), UbiD (COG0043), UbiX (COG0163), UbiH (COG0654), COQ7 (COG2941), COQ4 (COG5031)

Pathway or system: Ubiquinone biosynthesis.
